A KEGG organism pathway
Organism: Gossypium arboreum (tree cotton) (Eukaryotes > Plants > Eudicots > Mallow family)
Derived from the reference map by orthology, which does not show that the pathway is active here.

Reactions
  O-1-Alk-1-enyl-2-acyl-sn-glycero-3-phosphoethanolamine => 1-(1-Alkenyl)-sn-glycero-3-phosphoethanolamine. O-1-Alk-1-enyl-2-acyl-sn-glycero-3-phosphoethanolamine + H2O <=> 1-(1-Alkenyl)-sn-glycero-3-phosphoethanolamine + Carboxylate (R07379, EC 3.1.1.4). Catalysed by secretory phospholipase A2: 108449944; TAG lipase / steryl ester hydrolase / phospholipase A2 / LPA acyltransferase: 108464131.
  O-1-Alk-1-enyl-2-acyl-sn-glycero-3-phosphoethanolamine => 1-Alkenyl-2-acylglycerol. O-1-Alk-1-enyl-2-acyl-sn-glycero-3-phosphoethanolamine + H2O <=> 1-Alkenyl-2-acylglycerol + Ethanolamine phosphate (R07381, EC 3.1.4.3). Catalysed by phospholipase C: 108451715, 108461152, 108472788, 108479828, 108480300, 108480409, 108487439.
  O-1-Alk-1-enyl-2-acyl-sn-glycero-3-phosphoethanolamine <=> 1-Alkenyl-2-acylglycerol. O-1-Alk-1-enyl-2-acyl-sn-glycero-3-phosphoethanolamine + CMP <=> 1-Alkenyl-2-acylglycerol + CDP-ethanolamine (R07384, EC 2.7.8.1). Catalysed by ethanolaminephosphotransferase: 108459440, 108463031, 108480178, 108487240, 128290406.
  O-1-Alk-1-enyl-2-acyl-sn-glycero-3-phosphoethanolamine => 2-Acyl-1-(1-alkenyl)-sn-glycero-3-phosphate. O-1-Alk-1-enyl-2-acyl-sn-glycero-3-phosphoethanolamine + H2O <=> 2-Acyl-1-(1-alkenyl)-sn-glycero-3-phosphate + Ethanolamine (R07385, EC 3.1.4.4). Catalysed by phospholipase D1/2: 108450873, 108453753, 108459683, 108465824, 108466987, 108467620, 108472561, 108472652, 108473433, 108473621, 108478270, 108479386, 108480190, 108481929, 108483125, 108484051, 108485869, 108487029; phospholipase D3/4: 108469332, 108484788.
  1-Organyl-2-lyso-sn-glycero-3-phosphocholine => 2-Acetyl-1-alkyl-sn-glycero-3-phosphocholine. Acetyl-CoA + 1-Organyl-2-lyso-sn-glycero-3-phosphocholine <=> CoA + 2-Acetyl-1-alkyl-sn-glycero-3-phosphocholine (R03437, EC 2.3.1.67). Catalysed by lysophosphatidylcholine acyltransferase / lyso-PAF acetyltransferase: 108450790, 108458161, 108474290, 108483318, 108484719; lysophospholipid acyltransferase: 108453439, 108476880, 108480751, 108483717, 108487943, 108489215.
  1-Organyl-2-lyso-sn-glycero-3-phosphocholine => 1-Radyl-2-acyl-sn-glycero-3-phosphocholine. Acyl-CoA + 1-Organyl-2-lyso-sn-glycero-3-phosphocholine <=> CoA + 1-Radyl-2-acyl-sn-glycero-3-phosphocholine (R03438, EC 2.3.1.23). Catalysed by lysophosphatidylcholine acyltransferase / lyso-PAF acetyltransferase: 108450790, 108458161, 108474290, 108483318, 108484719.
  1-Radyl-2-acyl-sn-glycero-3-phosphocholine => 1-Organyl-2-lyso-sn-glycero-3-phosphocholine. 1-Radyl-2-acyl-sn-glycero-3-phosphocholine + H2O <=> 1-Organyl-2-lyso-sn-glycero-3-phosphocholine + Carboxylate (R07387, EC 3.1.1.4). Catalysed by secretory phospholipase A2: 108449944; TAG lipase / steryl ester hydrolase / phospholipase A2 / LPA acyltransferase: 108464131.
  1-Alkyl-2-acylglycerol => 1-Alkyl-2-acylglycerophosphoethanolamine. CDP-ethanolamine + 1-Alkyl-2-acylglycerol <=> CMP + 1-Alkyl-2-acylglycerophosphoethanolamine (R06364, EC 2.7.8.1). Catalysed by ethanolaminephosphotransferase: 108459440, 108463031, 108480178, 108487240, 128290406.

Name of this pathway: Ether lipid metabolism - Gossypium arboreum (tree cotton)
KEGG pathway gab00565
Class: Metabolism > Lipid metabolism
